Fatty acids biosynthesis in Halobiforma lacisalsi AJ5

Genome GCF_000226975.2 (Euryarchaeota); 6 of 15 orthologous groups present.

- FabH, 3-oxoacyl-[acyl-carrier-protein] synthase III (COG0332; EC 2.3.1.41;EC 2.3.1.180): CHINAEXTREME_RS15625 (WP_076738783.1, 340 aa)
- FabG, 3-oxoacyl-[acyl-carrier-protein] reductase (COG1028; EC 1.1.1.100): CHINAEXTREME_RS00700 (WP_007142439.1, 285 aa), CHINAEXTREME_RS02185 (WP_007142143.1, 253 aa), CHINAEXTREME_RS04290 (WP_029601424.1, 257 aa), CHINAEXTREME_RS08405 (WP_007139990.1, 262 aa), CHINAEXTREME_RS08665 (WP_010546559.1, 252 aa), CHINAEXTREME_RS08700 (WP_007143148.1, 241 aa), CHINAEXTREME_RS09660 (WP_007143334.1, 258 aa), CHINAEXTREME_RS09850 (WP_007143372.1, 283 aa), CHINAEXTREME_RS11470 (WP_007143687.1, 310 aa), CHINAEXTREME_RS11735 (WP_007143734.1, 242 aa), CHINAEXTREME_RS12240 (WP_007141628.1, 260 aa), CHINAEXTREME_RS12585 (WP_007141696.1, 247 aa), CHINAEXTREME_RS17790 (WP_076738789.1, 248 aa), CHINAEXTREME_RS17860 (WP_007142551.1, 239 aa), CHINAEXTREME_RS19550 (WP_007140543.1, 248 aa)
- PaaJ, Acetyl-CoA acetyltransferase (COG0183; EC 2.3.1.9): CHINAEXTREME_RS02475 (WP_076738693.1, 381 aa), CHINAEXTREME_RS02580 (WP_007142064.1, 395 aa), CHINAEXTREME_RS02630 (WP_007142054.1, 378 aa), CHINAEXTREME_RS03620 (WP_007141106.1, 380 aa), CHINAEXTREME_RS09835 (WP_049918419.1, 395 aa), CHINAEXTREME_RS16160 (WP_007142856.1, 385 aa), CHINAEXTREME_RS16645 (WP_007142954.1, 399 aa), CHINAEXTREME_RS18020 (WP_007142586.1, 403 aa), CHINAEXTREME_RS19710 (WP_007140513.1, 389 aa)
- FadB, 3-hydroxyacyl-CoA dehydrogenase (COG1250; EC 1.1.1.35): CHINAEXTREME_RS02585 (WP_029601451.1, 298 aa), CHINAEXTREME_RS18990 (WP_007140654.1, 657 aa), CHINAEXTREME_RS19210 (WP_007140610.1, 284 aa)
- CaiD, Enoyl-CoA hydratase/carnithine racemase (COG1024; EC 4.2.1.17;EC 4.2.1.149): CHINAEXTREME_RS02460 (WP_007142089.1, 254 aa), CHINAEXTREME_RS02590 (WP_007142062.1, 278 aa), CHINAEXTREME_RS03145 (WP_029601443.1, 233 aa), CHINAEXTREME_RS04685 (WP_007141316.1, 259 aa), CHINAEXTREME_RS13785 (WP_007141943.1, 258 aa), CHINAEXTREME_RS18990 (WP_007140654.1, 657 aa)
- CaiA, Acyl-CoA dehydrogenase (COG1960; EC 1.3.99.-): CHINAEXTREME_RS02205 (WP_007142139.1, 387 aa), CHINAEXTREME_RS05135 (WP_007141406.1, 624 aa), CHINAEXTREME_RS08335 (WP_007140004.1, 381 aa), CHINAEXTREME_RS18810 (WP_007140688.1, 410 aa), CHINAEXTREME_RS18985 (WP_007140655.1, 383 aa), CHINAEXTREME_RS19015 (WP_007140649.1, 382 aa), CHINAEXTREME_RS19185 (WP_007140615.1, 381 aa), CHINAEXTREME_RS19320 (WP_007140588.1, 397 aa)
Not found in this genome: AccA (COG0825), AccB (COG0511), AccC (COG0439), AccD (COG0777), FabD (COG0331), FabA (COG0764), FabI (COG0623), FabB (COG0304), AcpP (COG0236)
